One subsystem of EMBL GEMs Rhizobium oryzae CGMCC 1 7048, a genome-scale metabolic model of Rhizobium oryzae CGMCC 1 7048: 3 reactions and 3 genes.
The model file names no subsystems; reactions are grouped by the subsystem or pathway that their identifiers have in BiGG, VMH, KEGG or MetaCyc, so a group may be only a fragment of its pathway.

1. HSDx, EC 1.1.1.3
   L-Homoserine + NAD+ <-> L-Aspartate 4-semialdehyde + H+ + NADH  (cytosol)
   Genes: WP_075627736.1

2. L-allo-Threonine Aldolase, EC 4.1.2.5
   L-Allo-threonine -> Acetaldehyde + Glycine  (cytosol)
   Genes: WP_075626935.1 or WP_075627717.1

3. Threonine aldolase, EC 4.1.2.5
   L-Threonine -> Acetaldehyde + Glycine  (cytosol)
   Genes: WP_075626935.1 or WP_075627717.1

Subsystem: Glycine, serine, alanine, and threonine metabolism